Organism: Archangium gephyra DSM 2261, genome GCF_001027285.1 (Myxococcota); 6 of 12 orthologous groups of one pathway present.

- ribA, GTP cyclohydrolase II (COG0807; EC 3.5.4.25): AA314_RS06330 (WP_047854706.1, 417 aa), AA314_RS20405 (WP_047856828.1, 400 aa), AA314_RS30325 (WP_047858345.1, 225 aa)
- RibD1, Diaminohydroxyphosphoribosylaminopyrimidine deaminase (COG0117; EC 3.5.4.26): AA314_RS20335 (WP_047856818.1, 390 aa)
- RibD2, 5-amino-6-(5-phosphoribosylamino)uracil reductase (COG1985; EC 1.1.1.193): AA314_RS20335 (WP_047856818.1, 390 aa), AA314_RS27210 (WP_047857865.1, 231 aa)
- RibB, 3,4-dihydroxy-2-butanone 4-phosphate synthase (COG0108; EC 4.1.99.12): AA314_RS20405 (WP_047856828.1, 400 aa)
- RibE, 6,7-dimethyl-8-ribityllumazine synthase (COG0054; EC 2.5.1.78): AA314_RS20410 (WP_047856829.1, 165 aa)
- RibF1, FAD synthase (COG0196; EC 2.7.7.2): AA314_RS40550 (WP_047862945.1, 312 aa)
Not found in this genome: gch3 (COG2429), ArfB (COG1402), RibC (COG0307), RibCA (COG1731), RifK (COG1339), RibL (COG0615)

Pathway or system: Riboflavin/FAD biosynthesis.
